Organism: Zea mays
Source: MapMan bin assignment (PLAZA 5.0)

Component (1):
- LOC100192889 (uncharacterized LOC100192889)

Component (1):
- LOC103654875 (negative regulator of systemic acquired resistance SNI1)

MapMan bin: DNA damage response > homologous recombination repair (HR) > Smc5-Smc6 complex > NSE5-NSE6 subcomplex
Identifier: 14.3.6.3
Parent bin: DNA damage response > homologous recombination repair (HR) > Smc5-Smc6 complex
Child terms with annotated genes: DNA damage response > homologous recombination repair (HR) > Smc5-Smc6 complex > NSE5-NSE6 subcomplex > component NSE5 (1); DNA damage response > homologous recombination repair (HR) > Smc5-Smc6 complex > NSE5-NSE6 subcomplex > component NSE6/SNI1 (1)
